Pathway: Butanoate metabolism - Pseudomonas palleroniana
KEGG pathway ppae00650
Organism: Pseudomonas palleroniana (Prokaryotes > Bacteria > other Gammaproteobacteria > Pseudomonas)
Projected from a reference pathway through KEGG orthologs, so not all of it need apply to this organism.
Class: Metabolism > Carbohydrate metabolism

GABA (gamma-Aminobutyrate) shunt (module M00027, partly present)
Step 1: L-Glutamate => 4-Aminobutanoate. Reaction R00261. No gene is listed for this step.
Step 2: 4-Aminobutanoate <=> Succinate semialdehyde. 4-Aminobutanoate + 2-Oxoglutarate <=> Succinate semialdehyde + L-Glutamate (R01648, EC 2.6.1.19). Catalysed by 4-aminobutyrate aminotransferase / (S)-3-amino-2-methylpropionate transaminase / 5-aminovalerate transaminase: gabT (LDL65_03150), LDL65_16850; 5-aminovalerate/4-aminobutyrate aminotransferase: gabT (LDL65_12170).
Step 3: Succinate semialdehyde => Succinate. Succinate semialdehyde + NAD+ + H2O <=> Succinate + NADH + H+ (R00713, EC 1.2.1.16, 1.2.1.24). Catalysed by succinate-semialdehyde dehydrogenase / glutarate-semialdehyde dehydrogenase: LDL65_03165, gabD (LDL65_12165), LDL65_23610, LDL65_23780; succinate-semialdehyde dehydrogenase: LDL65_01400. Alternatively: Succinate semialdehyde + NADP+ + H2O <=> Succinate + NADPH + H+ (R00714, EC 1.2.1.16, 1.2.1.79). Catalysed by succinate-semialdehyde dehydrogenase / glutarate-semialdehyde dehydrogenase: LDL65_03165, gabD, LDL65_23610, LDL65_23780; succinate-semialdehyde dehydrogenase: LDL65_01400.

Ketone body biosynthesis, acetyl-CoA => acetoacetate/3-hydroxybutyrate/acetone (module M00088, partly present)
Step 1: Acetyl-CoA <=> Acetoacetyl-CoA. 2 Acetyl-CoA <=> CoA + Acetoacetyl-CoA (R00238, EC 2.3.1.9). Catalysed by acetyl-CoA C-acetyltransferase: LDL65_03550, LDL65_14495, LDL65_21115, LDL65_22135, LDL65_25760, LDL65_26885.
Step 2: Acetoacetyl-CoA + Acetyl-CoA => (S)-3-Hydroxy-3-methylglutaryl-CoA. Reaction R01978. No gene is listed for this step.
Step 3: (S)-3-Hydroxy-3-methylglutaryl-CoA => Acetoacetate + Acetyl-CoA. (S)-3-Hydroxy-3-methylglutaryl-CoA <=> Acetyl-CoA + Acetoacetate (R01360, EC 4.1.3.4). Catalysed by hydroxymethylglutaryl-CoA lyase: LDL65_00065, LDL65_18165.
Step 4: Acetoacetate <=> (R)-3-Hydroxybutanoate. (R)-3-Hydroxybutanoate + NAD+ <=> Acetoacetate + NADH + H+ (R01361, EC 1.1.1.30). Catalysed by 3-hydroxybutyrate dehydrogenase: LDL65_27085.
Step 5: From the product of step 3: Acetoacetate => Acetone. Reaction R01366. No gene is listed for this step.

Further reactions
* Acetoacetate <=> Acetoacetyl-CoA. Succinyl-CoA + Acetoacetate <=> Succinate + Acetoacetyl-CoA (R00410, EC 2.8.3.5). Catalysed by 3-oxoacid CoA-transferase subunit A: LDL65_21125; 3-oxoacid CoA-transferase subunit B: LDL65_21120.
* Acetoacetate => Acetoacetyl-CoA. ATP + Acetoacetate + CoA <=> AMP + Diphosphate + Acetoacetyl-CoA (R01357, EC 6.2.1.16). Catalysed by acetoacetyl-CoA synthetase: LDL65_27090.
* Succinate <=> Fumarate. Quinone + Succinate <=> Hydroquinone + Fumarate (R02164, EC 1.3.5.1). Catalysed by succinate dehydrogenase flavoprotein subunit: sdhA (LDL65_20150); succinate dehydrogenase iron-sulfur subunit: LDL65_20155; succinate dehydrogenase cytochrome b subunit: sdhC (LDL65_20140); succinate dehydrogenase membrane anchor subunit: sdhD (LDL65_20145).
* (R)-Malate <=> Pyruvate. (R)-Malate + NAD+ <=> Pyruvate + CO2 + NADH + H+ (R00215, EC 1.1.1.83). Catalysed by tartrate dehydrogenase/decarboxylase / D-malate dehydrogenase: LDL65_03160.
* Pyruvate => (S)-2-Acetolactate. (S)-2-Acetolactate + CO2 <=> 2 Pyruvate (R00226, EC 2.2.1.6). Catalysed by acetolactate synthase I/II/III large subunit: LDL65_06635, LDL65_18835; acetolactate synthase I/III small subunit: ilvN (LDL65_06630).
* Butanoyl-CoA => Crotonoyl-CoA. Butanoyl-CoA + FAD <=> FADH2 + Crotonoyl-CoA (R01175, EC 1.3.8.1). Catalysed by butyryl-CoA dehydrogenase: LDL65_25755.
* Crotonoyl-CoA => Butanoyl-CoA. Butanoyl-CoA + NAD+ <=> Crotonoyl-CoA + NADH + H+ (R01171, EC 1.3.1.44). Catalysed by enoyl-[acyl-carrier protein] reductase / trans-2-enoyl-CoA reductase (NAD+): LDL65_19335.
* Crotonoyl-CoA <=> (S)-3-Hydroxybutanoyl-CoA. (S)-3-Hydroxybutanoyl-CoA <=> Crotonoyl-CoA + H2O (R03026, EC 4.2.1.17). Catalysed by enoyl-CoA hydratase: LDL65_25750; 3-hydroxyacyl-CoA dehydrogenase / enoyl-CoA hydratase / 3-hydroxybutyryl-CoA epimerase: LDL65_03545; 3-hydroxyacyl-CoA dehydrogenase / enoyl-CoA hydratase / 3-hydroxybutyryl-CoA epimerase / enoyl-CoA isomerase: fadB (LDL65_19080).
* (S)-3-Hydroxybutanoyl-CoA <=> Acetoacetyl-CoA. (S)-3-Hydroxybutanoyl-CoA + NAD+ <=> Acetoacetyl-CoA + NADH + H+ (R01975, EC 1.1.1.35). Catalysed by 3-hydroxyacyl-CoA dehydrogenase / enoyl-CoA hydratase / 3-hydroxybutyryl-CoA epimerase: LDL65_03545; 3-hydroxyacyl-CoA dehydrogenase / enoyl-CoA hydratase / 3-hydroxybutyryl-CoA epimerase / enoyl-CoA isomerase: fadB.
* (S)-3-Hydroxybutanoyl-CoA <=> (R)-3-Hydroxybutanoyl-CoA (R03276, EC 5.1.2.3). Catalysed by 3-hydroxyacyl-CoA dehydrogenase / enoyl-CoA hydratase / 3-hydroxybutyryl-CoA epimerase: LDL65_03545; 3-hydroxyacyl-CoA dehydrogenase / enoyl-CoA hydratase / 3-hydroxybutyryl-CoA epimerase / enoyl-CoA isomerase: fadB.
* (R)-3-Hydroxybutanoyl-CoA <=> Crotonoyl-CoA. (R)-3-Hydroxybutanoyl-CoA <=> Crotonoyl-CoA + H2O (R03027, EC 4.2.1.55). Catalysed by 3-hydroxybutyryl-CoA dehydratase: LDL65_04735.
* (R)-3-Hydroxybutanoyl-CoA <=> Poly-beta-hydroxybutyrate. n (R)-3-Hydroxybutanoyl-CoA <=> Poly-beta-hydroxybutyrate + n CoA (R04254, EC 2.3.1.304). Catalysed by poly[(R)-3-hydroxyalkanoate] polymerase subunit PhaC: phaC (LDL65_13240), phaC (LDL65_13250).
* 2-Hydroxyglutarate <=> 2-Hydroxyglutaryl-CoA. Acetyl-CoA + 2-Hydroxyglutarate <=> Acetate + 2-Hydroxyglutaryl-CoA (R04000, EC 2.8.3.12). Catalysed by glutaconate CoA-transferase, subunit A: LDL65_17950; glutaconate CoA-transferase, subunit B: LDL65_17955.
* Succinyl-CoA <=> Succinate. Succinyl-CoA + Acetate <=> Acetyl-CoA + Succinate (R10343, EC 2.8.3.18). Catalysed by succinyl-CoA:acetate CoA-transferase: LDL65_11680.
